MapMan bin: RNA processing > RNA modification > tRNA methylation > TRM8-TRM82 tRNA guanosine-methyltransferase complex > component TRM82
Species: Brassica napus
Database: MapMan bin assignment (PLAZA 5.0)
Identifier: 16.5.7.3.2
Parent bin: RNA processing > RNA modification > tRNA methylation > TRM8-TRM82 tRNA guanosine-methyltransferase complex

Genes assigned to this bin (8):
- A08p37480
- A09p68350
- A10p01740
- C01p00020
- C01p00040
- C05p01720
- C08p00410
- C08p52920
